Ubiquinone and other terpenoid-quinone biosynthesis in unclassified Alistipes (metagenomic species pangenome msp_1859)
Subsystem of Gut microbiome atlas model msp_1859, a genome-scale metabolic model of unclassified Alistipes (metagenomic species pangenome msp_1859). It holds 12 reactions.
The model file names no subsystems; reactions are grouped by the subsystem or pathway that their identifiers have in BiGG, VMH, KEGG or MetaCyc, so a group may be only a fragment of its pathway.

1. L-Tyrosine:2-oxoglutarate aminotransferase, EC 2.6.1.1, 2.6.1.1, 2.6.1.9, 2.6.1.5, 2.6.1.57, 2.6.1.9
   2-Oxoglutarate + L-Tyrosine <-> L-Glutamate + p-hydroxyphenylpyruvate  (cytosol)

2. 2-octaprenyl-6-hydroxyphenol methylase, EC 2.1.1.64
   S-Adenosyl-L-methionine + 2-Octaprenyl-6-hydroxyphenol -> S-Adenosyl-homocysteine + H+ + 2-Octaprenyl-6-methoxyphenol  (cytosol)

3. 3-demethylubiquinone-9 3-o-methyltransferase, EC 2.1.1.64
   S-Adenosyl-L-methionine + 2-Octaprenyl-3-methyl-5-hydroxy-6-methoxy-1,4-benzoquinone <-> S-Adenosyl-homocysteine + Ubiquinone-8  (cytosol)

4. S-adenosyl-L-methionine:3-polyprenylcatechol 1-O-methyltransferase, EC 2.1.1.-
   S-Adenosyl-L-methionine + 3-Polyprenylcatechol <-> S-Adenosyl-homocysteine + 2-Polyprenyl-6-methoxyphenol  (cytosol)

5. rxn03397, EC 2.1.1.-
   S-Adenosyl-L-methionine + 2-Octaprenyl-6-methoxy-1,4-benzoquinone -> S-Adenosyl-homocysteine + H+ + 2-Octaprenyl-3-methyl-6-methoxy-1,4-benzoquinone  (cytosol)

6. Hydroxybenzoate octaprenyltransferase, EC 2.5.1.-
   4-Hydroxybenzoate + Farnesylfarnesylgeraniol -> PPi + 3-Octaprenyl-4-hydroxybenzoate  (cytosol)

7. Octaprenyl-hydroxybenzoate decarboxylase, EC 4.1.1.-
   H+ + 3-Octaprenyl-4-hydroxybenzoate -> CO2 + 2-Octaprenylphenol  (cytosol)

8. rxn04674, EC 2.1.1.-
   S-Adenosyl-L-methionine + Demethylphylloquinone -> S-Adenosyl-homocysteine + H+ + Vitamin K1  (cytosol)

9. s-adenosylmethione:2-demethylmenaquinol methyltransferase, EC 2.1.1.-
   S-Adenosyl-L-methionine + H+ + 2dmmq7 -> S-Adenosyl-homocysteine + mql7  (cytosol)

10. rxn11642, EC 4.1.1.-
   CO2 + 2-Polyprenylphenol <-> H+ + 4-Hydroxy-3-polyprenylbenzoate  (cytosol)

11. 2-succinyl-5-enolpyruvyl-6-hydroxy-3-cyclohexene-1-carboxylate, EC 2.2.1.9
   2-Oxoglutarate + H+ + Isochorismate -> CO2 + 2-Succinyl-5-enolpyruvyl-6-hydroxy-3-cyclohexene-1-carboxylate  (cytosol)

12. 2-succinyl-6-hydroxy-2,4-cyclohexadiene-1-carboxylate synthase, EC 4.2.99.20
   2-Succinyl-5-enolpyruvyl-6-hydroxy-3-cyclohexene-1-carboxylate -> Pyruvate + SHCHC  (cytosol)